EMBL GEMs Tetrasphaera jenkinsii Ben 74: Fatty acid activation
Organism: Tetrasphaera jenkinsii Ben 74
3 reactions and 3 genes.
The model file names no subsystems; reactions are grouped by the subsystem or pathway that their identifiers have in BiGG, VMH, KEGG or MetaCyc, so a group may be only a fragment of its pathway.

reaction | equation | compartment | EC | gene rule | PMID
FACOAL160: Fatty acid  CoA ligase  hexadecanoate | ATP + CoA + Hexadecanoate (n-C16:0) => AMP + Palmitoyl-CoA (n-C16:0CoA) + Diphosphate | cytosol | 6.2.1.3 | WP_048544298.1 or WP_048548015.1 or WP_048548191.1 | -
FACOAL161: Fatty acid  CoA ligase  hexadecenoate | ATP + CoA + Hexadecenoate (n-C16:1) => AMP + Hexadecenoyl-CoA (n-C16:1CoA) + Diphosphate | cytosol | - | WP_048544298.1 or WP_048548191.1 | -
FACOAL181: Fatty acid  CoA ligase  octadecenoate | ATP + CoA + Octadecenoate (n-C18:1) => AMP + Octadecenoyl-CoA (n-C18:1CoA) + Diphosphate | cytosol | - | WP_048544298.1 or WP_048548191.1 | -